Prephenate biosynthesis in Acinetobacter rongchengensis

Class: Metabolic intermediate biosynthesis. Proteins placed by automatic annotation (unreviewed entries).

Sub-pathway: prephenate from chorismate
Step 1 of 1: chorismate mutase (EC 5.4.99.5); prephenate dehydratase (EC 4.2.1.51). Genes: pheA (D7V20_11310, A0A3A8ESU5)
  chorismate = prephenate [RHEA:13897]
  prephenate + H(+) = 3-phenylpyruvate + CO2 + H2O [RHEA:21648]
